EMBL GEMs Wohlfahrtiimonas chitiniclastica BM Y: Folate Metabolism
Organism: Wohlfahrtiimonas chitiniclastica BM Y
7 reactions and 4 genes.
The model file names no subsystems; reactions are grouped by the subsystem or pathway that their identifiers have in BiGG, VMH, KEGG or MetaCyc, so a group may be only a fragment of its pathway.

reaction | equation | compartment | EC | gene rule | PMID
Glycolaldehyde dehydrogenase | Glycolaldehyde + H2O + NAD+ => Glycolate + 2 H+ + NADH | cytosol | 1.2.1.21 | - | -
Methylenetetrahydrofolate dehydrogenase (NADP) | 5,10-Methylenetetrahydrofolate + NADP+ <=> 5,10-Methenyltetrahydrofolate + NADPH | cytosol | 1.5.1.5 | WP_063455181.1 | -
Methenyltetrahydrofolate cyclohydrolase | H2O + 5,10-Methenyltetrahydrofolate <=> 10-Formyltetrahydrofolate + H+ | cytosol | 3.5.4.9 | WP_063455181.1 | -
Formyltetrahydrofolate deformylase | 10-Formyltetrahydrofolate + H2O => Formate + H+ + 5,6,7,8-Tetrahydrofolate | cytosol | 3.5.1.10 | purU | -
Formate-tetrahydrofolate ligase | ATP + Formate + 5,6,7,8-Tetrahydrofolate => 10-Formyltetrahydrofolate + ADP + Phosphate | cytosol | 6.3.4.3 | - | -
Tetrahydrofolate aminomethyltransferase | H2O + 5,10-Methenyltetrahydrofolate => 5-Formyltetrahydrofolate + H+ | cytosol | 2.1.2.10 | glyA | -
5 formethyltetrahydrofolate cyclo ligase | 5-Formyltetrahydrofolate + ATP => ADP + 5,10-Methenyltetrahydrofolate + Phosphate | cytosol | 6.3.3.2 | WP_063455492.1 | -

Genes: WP_063455492.1, purU, WP_063455181.1, glyA